Organism: Escherichia coli O111:H- str. 11128
Category: Metabolite Pathway / Metabolic

Summary:
The sulfur metabolism pathway starts in three possible ways. The first is the uptake of sulfate through an active transport reaction via a sulfate transport system containing an ATP-binding protein which hydrolyses ATP. Sulfate is converted by the sulfate adenylyltransferase enzymatic complex to adenosine phosphosulfate through the addition of adenine from a molecule of ATP, along with one phosphate group. Adenosine phosphosulfate is further converted to phoaphoadenosine phosphosulfate through an ATP hydrolysis and dehydrogenation reaction by the adenylyl-sulfate kinase. Phoaphoadenosine phosphosulfate is finally dehydrogenated and converted to sulfite by phosphoadenosine phosphosulfate reductase. This reaction requires magnesium, and adenosine 3',5'-diphosphate is the bi-product. A thioredoxin is also oxidized. Sulfite can also be produced from the dehydrogenation of cyanide along with the conversion of thiosulfate to thiocyanate by the thiosulfate sulfurtransferase enzymatic complex. Sulfite next undergoes a series of reactions that lead to the production of pyruvic acid, which is a precursor for pathways such as gluconeogenesis. The first reaction in this series is the conversion of sulfite to hydrogen sulfide through hygrogenation and the deoxygenation of sulfite to form a water molecule. The reaction is catalyzed by the sulfite reductase [NADPH] flavoprotein alpha and beta components. Siroheme, 4Fe-4S, flavin mononucleotide, and FAD function as cofactors or prosthetic groups. Hydrogen sulfide next undergoes dehydrogenation in a reversible reaction to form L-Cysteine and acetic acid, via the cysteine synthase complex and the coenzyme pyridoxal 5'-phosphate. L-Cysteine is dehydrogenated and converted to 2-aminoacrylic acid (a bronsted acid) and hydrogen sulfide(which may be reused) by a larger enzymatic complex composed of cysteine synthase A/B, protein malY, cystathionine-β-lyase, and tryptophanase, along with the coenzyme pyridoxal 5'-phosphate. 2-aminoacrylic acid isomerizes to 2-iminopropanoate, which along with a water molecule and a hydrogen ion is lastly converted to pyruvic acid and ammonium in a spontaneous fashion. The second possible initial starting point for sulfur metabolism is the import of taurine(an alternate sulfur source) into the cytoplasm via the taurine ABC transporter complex. Taurine, oxoglutaric acid, and oxygen are converted to sulfite by the alpha-ketoglutarate-dependent taurine dioxygenase. Carbon dioxide, succinic acid, and aminoacetaldehyde are bi-products of this reaction. Sulfite next enters pyruvic acid synthesis as already described. The third variant of sulfur metabolism starts with the import of an alkyl sulfate, in this case 1-butanesulfonate, into the cytoplasm via an aliphatic sulfonate ABC transporter complex which hydrolyses ATP. 1-butanesulfonate is dehydrogenated and along with oxygen is converted to sulfite and betaine aldehyde by the FMNH2-dependent alkanesulfonate monooxygenase enzyme. Water and flavin mononucleotide(which is used in a subsequent reaction as a prosthetic group) are also produced. Sulfite is next converted to pyruvic acid by the process already described.

Reactions among these elements:
1. Adenosine triphosphate + Adenosine phosphosulfate => Adenosine diphosphate + Phosphoadenosine phosphosulfate; enzyme: Adenylyl-sulfate kinase
2. 2-Aminoacrylic acid => 2-iminopropanoate
3. 2-iminopropanoate + Water + Hydrogen Ion => Ammonium + Pyruvic acid
4. L-Cysteine => Hydrogen Ion + Hydrogen sulfide + 2-Aminoacrylic acid; enzyme: cysteine synthase B
5. Hydrogen sulfide + O-Acetylserine <=> L-Cysteine + Acetic acid + Hydrogen Ion; enzyme: cysteine synthase B

Proteins:
Taurine-binding periplasmic protein; Taurine transport system permease protein tauC; Taurine import ATP-binding protein TauB; Sulfate adenylyltransferase subunit 2; Sulfate adenylyltransferase subunit 1; Adenylyl-sulfate kinase; Thiosulfate sulfurtransferase glpE; Thiosulfate sulfurtransferase PspE; 3-mercaptopyruvate sulfurtransferase; Membrane protein; Sulfite reductase [NADPH] flavoprotein alpha-component; Sulfite reductase [NADPH] hemoprotein beta-component; Protein malY; Cystathionine beta-lyase metC; Cysteine synthase B; Cysteine synthase A; Tryptophanase; 3'(2'),5'-bisphosphate nucleotidase cysQ; Phosphoadenosine phosphosulfate reductase; Alpha-ketoglutarate-dependent taurine dioxygenase; Alkanesulfonate monooxygenase; Sulfate-binding protein; Sulfate transport system permease protein cysW; Sulfate transport system permease protein cysT; Sulfate/thiosulfate import ATP-binding protein cysA; Putative aliphatic sulfonates-binding protein; Putative aliphatic sulfonates transport permease protein ssuC; Aliphatic sulfonates import ATP-binding protein SsuB; Pyruvate dehydrogenase

Genes in the diagram:
tauA, tauC, tauB, cysD, cysN, cysC, glpE, pspE, sseA, MC68_22685, cysJ, cysI, malY, metC, cysM, cysK, tnaA, cysQ, cysH, tauD, ssuD, sbp, cysW, cysU, cysA, ssuA, ssuC, ssuB

Compounds and other labels in the diagram:
2-Aminoacrylic acid; 2-iminopropanoate; Acetic acid; Adenosine 3',5'-diphosphate; Adenosine diphosphate; Adenosine phosphosulfate; Adenosine triphosphate; Aminoacetaldehyde; Ammonium; Carbon dioxide; Cyanide;  ethanesulfonate; Flavin Mononucleotide; FMNH2; Hydrogen Ion; Hydrogen sulfide; L-Cysteine; Magnesium; NADP; NADPH; O-Acetylserine; oxidized thioredoxin ; Oxoglutaric acid; Oxygen; Phosphate; Phosphoadenosine phosphosulfate; Pyridoxal 5'-phosphate; Pyrophosphate; Pyruvic acid; reduced thioredoxin; Succinic acid; Sulfate; Sulfite; Taurine; Thiocyanate; Thiosulfate; Water; Betaine aldehyde

References:
PMID 2185135, PMID 1316900, PMID 9278503, PMID 16738553, PMID 1332767, PMID 8955387, PMID 3045764, PMID 1712397, PMID 9097039, PMID 14672665, PMID 7982894, PMID 9205

Pathway: Sulfur Metabolism (Ethanesulfonate) (SMP0441031)